Hydrogen sulfide biosynthesis in Periconia macrospinosa

Class: Sulfur metabolism. Proteins placed by automatic annotation (unreviewed entries).

Sub-pathway: sulfite from sulfate
Step 1 of 3: sulfate adenylyltransferase (EC 2.7.7.4); adenylyl-sulfate kinase (EC 2.7.1.25). Genes: MET3 (DM02DRAFT_623033, A0A2V1E7F4)
  sulfate + ATP + H(+) = adenosine 5'-phosphosulfate + diphosphate [RHEA:18133]
  adenosine 5'-phosphosulfate + ATP = 3'-phosphoadenylyl sulfate + ADP + H(+) [RHEA:24152]
Step 2 of 3: adenylyl-sulfate kinase (EC 2.7.1.25). Genes: DM02DRAFT_613251 (A0A2V1DVE6)
  adenosine 5'-phosphosulfate + ATP = 3'-phosphoadenylyl sulfate + ADP + H(+) [RHEA:24152]
